# One carbon pool by folate - Staphylococcus delphini
KEGG pathway sdp00670
Organism: Staphylococcus delphini (Prokaryotes > Bacteria > Bacilli > Staphylococcus)
The steps and any description are KEGG's general ones. This genome's genes are matched to them by orthology.
Class: Metabolism > Metabolism of cofactors and vitamins

C1-unit interconversion, prokaryotes (module M00140, complete in this genome)
(1) Tetrahydrofolate <=> 5,10-Methylenetetrahydrofolate. 5,10-Methylenetetrahydrofolate + Glycine + H2O <=> Tetrahydrofolate + L-Serine (R00945, EC 2.1.2.1). Catalysed by glycine hydroxymethyltransferase: glyA (NCTC12225_00782).
(2) 5,10-Methylenetetrahydrofolate <=> 5,10-Methenyltetrahydrofolate. 5,10-Methylenetetrahydrofolate + NADP+ <=> 5,10-Methenyltetrahydrofolate + NADPH (R01220, EC 1.5.1.5). Catalysed by methylenetetrahydrofolate dehydrogenase (NADP+) / methenyltetrahydrofolate cyclohydrolase: folD (NCTC12225_01970).
(3) 5,10-Methenyltetrahydrofolate <=> 10-Formyltetrahydrofolate. 5,10-Methenyltetrahydrofolate + H2O <=> 10-Formyltetrahydrofolate + H+ (R01655, EC 3.5.4.9). Catalysed by methylenetetrahydrofolate dehydrogenase (NADP+) / methenyltetrahydrofolate cyclohydrolase: folD.
(4) 10-Formyltetrahydrofolate <=> Tetrahydrofolate. Tetrahydrofolate + Formate + ATP <=> ADP + Orthophosphate + 10-Formyltetrahydrofolate (R00943, EC 6.3.4.3). Catalysed by formate--tetrahydrofolate ligase: fhs (NCTC12225_01267).

Further reactions
* 5-Methyltetrahydrofolate <=> Tetrahydrofolate. 5-Methyltetrahydrofolate + L-Homocysteine <=> Tetrahydrofolate + L-Methionine (R00946, EC 2.1.1.13). Catalysed by methionine synthase / methylenetetrahydrofolate reductase (NADH): metH (NCTC12225_02683).
* Tetrahydrofolate <=> 5,10-Methylenetetrahydrofolate. [Protein]-S8-aminomethyldihydrolipoyllysine + Tetrahydrofolate <=> Dihydrolipoylprotein + 5,10-Methylenetetrahydrofolate + Ammonia (R04125, EC 2.1.2.10). Catalysed by glycine cleavage system T protein (aminomethyltransferase): gcvT (NCTC12225_01476).
* 5,10-Methylenetetrahydrofolate <=> Dihydrofolate. dUMP + 5,10-Methylenetetrahydrofolate <=> Dihydrofolate + dTMP (R02101, EC 2.1.1.45). Catalysed by thymidylate synthase: thyA (NCTC12225_01572).
* Dihydrofolate <=> Tetrahydrofolate. Tetrahydrofolate + NAD+ <=> Dihydrofolate + NADH + H+ (R00936, EC 1.5.1.3). Catalysed by dihydrofolate reductase: folA (NCTC12225_01573).
* Dihydrofolate <=> Tetrahydrofolate. Tetrahydrofolate + NADP+ <=> Dihydrofolate + NADPH + H+ (R00939, EC 1.5.1.3). Catalysed by dihydrofolate reductase: folA.
* 5,10-Methylenetetrahydrofolate => 5-Methyltetrahydrofolate. 5-Methyltetrahydrofolate + NAD+ <=> 5,10-Methylenetetrahydrofolate + NADH + H+ (R07168, EC 1.5.1.54). Catalysed by methionine synthase / methylenetetrahydrofolate reductase (NADH): metH.
* 5,10-Methenyltetrahydrofolate => Folinic acid. Folinic acid <=> 5,10-Methenyltetrahydrofolate + H2O (R02300, EC 2.1.2.10). Catalysed by glycine cleavage system T protein (aminomethyltransferase): gcvT.
* Folinic acid => 5,10-Methenyltetrahydrofolate. ATP + Folinic acid + H+ <=> ADP + Orthophosphate + 5,10-Methenyltetrahydrofolate (R02301, EC 6.3.3.2). Catalysed by 5-formyltetrahydrofolate cyclo-ligase: yqgN (NCTC12225_01463).
* 5,10-Methenyltetrahydrofolate => Tetrahydrofolate. 5'-Phosphoribosylglycinamide + 5,10-Methenyltetrahydrofolate + H2O <=> 5'-Phosphoribosyl-N-formylglycinamide + Tetrahydrofolate (R04326, EC 2.1.2.2). Catalysed by phosphoribosylglycinamide formyltransferase 1: purN (NCTC12225_01961).
* 10-Formyltetrahydrofolate => Tetrahydrofolate. L-Methionyl-tRNA + 10-Formyltetrahydrofolate <=> Tetrahydrofolate + N-Formylmethionyl-tRNA (R03940, EC 2.1.2.9). Catalysed by methionyl-tRNA formyltransferase: fmt (NCTC12225_01820).
* 10-Formyltetrahydrofolate <=> Tetrahydrofolate. 10-Formyltetrahydrofolate + 5'-Phosphoribosylglycinamide <=> Tetrahydrofolate + 5'-Phosphoribosyl-N-formylglycinamide (R04325, EC 2.1.2.2). Catalysed by phosphoribosylglycinamide formyltransferase 1: purN.
* 10-Formyltetrahydrofolate <=> Tetrahydrofolate. 10-Formyltetrahydrofolate + 1-(5'-Phosphoribosyl)-5-amino-4-imidazolecarboxamide <=> Tetrahydrofolate + 1-(5'-Phosphoribosyl)-5-formamido-4-imidazolecarboxamide (R04560, EC 2.1.2.3). Catalysed by phosphoribosylaminoimidazolecarboxamide formyltransferase / IMP cyclohydrolase: purH (NCTC12225_01960).
* Folate => Tetrahydrofolate. Tetrahydrofolate + 2 NAD+ <=> Folate + 2 NADH + 2 H+ (R00937, EC 1.5.1.3). Catalysed by dihydrofolate reductase: folA.
* Folate => Tetrahydrofolate. Tetrahydrofolate + 2 NADP+ <=> Folate + 2 NADPH + 2 H+ (R00940, EC 1.5.1.3). Catalysed by dihydrofolate reductase: folA.
* Folate <=> Dihydrofolate. Dihydrofolate + NAD+ <=> Folate + NADH + H+ (R02235, EC 1.5.1.3). Catalysed by dihydrofolate reductase: folA.
* Folate <=> Dihydrofolate. Dihydrofolate + NADP+ <=> Folate + NADPH + H+ (R02236, EC 1.5.1.3). Catalysed by dihydrofolate reductase: folA.

Modules complete in this genome
* Tetrahydrofolate biosynthesis, GTP => THF (M00126)
* C1-unit interconversion, prokaryotes (M00140)
* Betaine biosynthesis, choline => betaine (M00555)
* Glycine cleavage system (M00621)
